Ciclev10001978m.g targets
Citrus clementina, PlantRegMap

Method: promoter scan with the factor's binding motif, no further support

Genes with the motif in their promoter (800):
Ciclev10000007m.g, Ciclev10000022m.g, Ciclev10000065m.g, Ciclev10000086m.g, Ciclev10000089m.g, Ciclev10000108m.g, Ciclev10000122m.g, Ciclev10000134m.g, Ciclev10000161m.g, Ciclev10000201m.g, Ciclev10000241m.g, Ciclev10000326m.g, Ciclev10000425m.g, Ciclev10000459m.g, Ciclev10000508m.g, Ciclev10000527m.g, Ciclev10000537m.g, Ciclev10000577m.g, Ciclev10000627m.g, Ciclev10000645m.g, Ciclev10000648m.g, Ciclev10000678m.g, Ciclev10000709m.g, Ciclev10000761m.g, Ciclev10000764m.g,
Ciclev10000815m.g, Ciclev10000821m.g, Ciclev10000835m.g, Ciclev10000842m.g, Ciclev10000845m.g, Ciclev10000889m.g, Ciclev10000913m.g, Ciclev10001022m.g, Ciclev10001050m.g, Ciclev10001055m.g, Ciclev10001072m.g, Ciclev10001111m.g, Ciclev10001115m.g, Ciclev10001161m.g, Ciclev10001215m.g, Ciclev10001264m.g, Ciclev10001325m.g, Ciclev10001382m.g, Ciclev10001409m.g, Ciclev10001438m.g, Ciclev10001440m.g, Ciclev10001510m.g, Ciclev10001599m.g, Ciclev10001640m.g, Ciclev10001659m.g,
Ciclev10001661m.g, Ciclev10001757m.g, Ciclev10001787m.g, Ciclev10001862m.g, Ciclev10001904m.g, Ciclev10001961m.g, Ciclev10001967m.g, Ciclev10001982m.g, Ciclev10001993m.g, Ciclev10001996m.g, Ciclev10002081m.g, Ciclev10002246m.g, Ciclev10002292m.g, Ciclev10002369m.g, Ciclev10002383m.g, Ciclev10002391m.g, Ciclev10002444m.g, Ciclev10002573m.g, Ciclev10002669m.g, Ciclev10002678m.g, Ciclev10002803m.g, Ciclev10002826m.g, Ciclev10002947m.g, Ciclev10003024m.g, Ciclev10003027m.g,
Ciclev10003066m.g, Ciclev10003133m.g, Ciclev10003347m.g, Ciclev10003369m.g, Ciclev10003381m.g, Ciclev10003459m.g, Ciclev10003529m.g, Ciclev10003530m.g, Ciclev10003590m.g, Ciclev10003627m.g, Ciclev10003704m.g, Ciclev10003769m.g, Ciclev10003776m.g, Ciclev10003824m.g, Ciclev10003829m.g, Ciclev10003954m.g, Ciclev10004012m.g, Ciclev10004024m.g, Ciclev10004046m.g, Ciclev10004133m.g, Ciclev10004230m.g, Ciclev10004240m.g, Ciclev10004272m.g, Ciclev10004277m.g, Ciclev10004290m.g,
Ciclev10004297m.g, Ciclev10004332m.g, Ciclev10004405m.g, Ciclev10004407m.g, Ciclev10004454m.g, Ciclev10004474m.g, Ciclev10004496m.g, Ciclev10004499m.g, Ciclev10004554m.g, Ciclev10004558m.g, Ciclev10004581m.g, Ciclev10004590m.g, Ciclev10004606m.g, Ciclev10004757m.g, Ciclev10004760m.g, Ciclev10004787m.g, Ciclev10004799m.g, Ciclev10004838m.g, Ciclev10004891m.g, Ciclev10004933m.g, Ciclev10004957m.g, Ciclev10005039m.g, Ciclev10005112m.g, Ciclev10005140m.g, Ciclev10005144m.g,
Ciclev10005213m.g, Ciclev10005219m.g, Ciclev10005270m.g, Ciclev10005288m.g, Ciclev10005325m.g, Ciclev10005326m.g, Ciclev10005376m.g, Ciclev10005387m.g, Ciclev10005438m.g, Ciclev10005473m.g, Ciclev10005489m.g, Ciclev10005527m.g, Ciclev10005606m.g, Ciclev10005700m.g, Ciclev10005815m.g, Ciclev10005825m.g, Ciclev10005857m.g, Ciclev10005872m.g, Ciclev10005879m.g, Ciclev10005897m.g, Ciclev10005917m.g, Ciclev10005919m.g, Ciclev10006077m.g, Ciclev10006103m.g, Ciclev10006124m.g,
Ciclev10006143m.g, Ciclev10006168m.g, Ciclev10006173m.g, Ciclev10006282m.g, Ciclev10006303m.g, Ciclev10006458m.g, Ciclev10006525m.g, Ciclev10006577m.g, Ciclev10006631m.g, Ciclev10006634m.g, Ciclev10006933m.g, Ciclev10006945m.g, Ciclev10007031m.g, Ciclev10007066m.g, Ciclev10007068m.g, Ciclev10007082m.g, Ciclev10007208m.g, Ciclev10007243m.g, Ciclev10007247m.g, Ciclev10007250m.g, Ciclev10007256m.g, Ciclev10007271m.g, Ciclev10007272m.g, Ciclev10007273m.g, Ciclev10007301m.g,
Ciclev10007313m.g, Ciclev10007420m.g, Ciclev10007511m.g, Ciclev10007602m.g, Ciclev10007619m.g, Ciclev10007633m.g, Ciclev10007642m.g, Ciclev10007706m.g, Ciclev10007737m.g, Ciclev10007750m.g, Ciclev10007866m.g, Ciclev10007905m.g, Ciclev10007996m.g, Ciclev10008001m.g, Ciclev10008006m.g, Ciclev10008014m.g, Ciclev10008039m.g, Ciclev10008149m.g, Ciclev10008213m.g, Ciclev10008271m.g, Ciclev10008343m.g, Ciclev10008351m.g, Ciclev10008384m.g, Ciclev10008396m.g, Ciclev10008398m.g,
Ciclev10008410m.g, Ciclev10008432m.g, Ciclev10008474m.g, Ciclev10008489m.g, Ciclev10008545m.g, Ciclev10008557m.g, Ciclev10008705m.g, Ciclev10008808m.g, Ciclev10008860m.g, Ciclev10008866m.g, Ciclev10008884m.g, Ciclev10008892m.g, Ciclev10008921m.g, Ciclev10009011m.g, Ciclev10009029m.g, Ciclev10009152m.g, Ciclev10009223m.g, Ciclev10009303m.g, Ciclev10009308m.g, Ciclev10009435m.g, Ciclev10009464m.g, Ciclev10009503m.g, Ciclev10009511m.g, Ciclev10009512m.g, Ciclev10009520m.g,
Ciclev10009624m.g, Ciclev10009643m.g, Ciclev10009689m.g, Ciclev10009701m.g, Ciclev10009810m.g, Ciclev10009811m.g, Ciclev10009827m.g, Ciclev10009865m.g, Ciclev10009871m.g, Ciclev10009893m.g, Ciclev10009935m.g, Ciclev10009957m.g, Ciclev10010051m.g, Ciclev10010065m.g, Ciclev10010078m.g, Ciclev10010088m.g, Ciclev10010172m.g, Ciclev10010175m.g, Ciclev10010284m.g, Ciclev10010348m.g, Ciclev10010507m.g, Ciclev10010594m.g, Ciclev10010601m.g, Ciclev10010603m.g, Ciclev10010618m.g,
Ciclev10010725m.g, Ciclev10010853m.g, Ciclev10010925m.g, Ciclev10010952m.g, Ciclev10010963m.g, Ciclev10011045m.g, Ciclev10011048m.g, Ciclev10011084m.g, Ciclev10011141m.g, Ciclev10011149m.g, Ciclev10011186m.g, Ciclev10011260m.g, Ciclev10011265m.g, Ciclev10011364m.g, Ciclev10011370m.g, Ciclev10011418m.g, Ciclev10011430m.g, Ciclev10011433m.g, Ciclev10011445m.g, Ciclev10011466m.g, Ciclev10011531m.g, Ciclev10011533m.g, Ciclev10011554m.g, Ciclev10011623m.g, Ciclev10011764m.g,
Ciclev10011776m.g, Ciclev10011811m.g, Ciclev10011871m.g, Ciclev10011883m.g, Ciclev10011886m.g, Ciclev10011921m.g, Ciclev10011936m.g, Ciclev10011995m.g, Ciclev10012022m.g, Ciclev10012026m.g, Ciclev10012160m.g, Ciclev10012243m.g, Ciclev10012259m.g, Ciclev10012265m.g, Ciclev10012334m.g, Ciclev10012360m.g, Ciclev10012397m.g, Ciclev10012439m.g, Ciclev10012475m.g, Ciclev10012493m.g, Ciclev10012547m.g, Ciclev10012554m.g, Ciclev10012575m.g, Ciclev10012629m.g, Ciclev10012631m.g,
Ciclev10012635m.g, Ciclev10012640m.g, Ciclev10012700m.g, Ciclev10012707m.g, Ciclev10012723m.g, Ciclev10012823m.g, Ciclev10012837m.g, Ciclev10012868m.g, Ciclev10013023m.g, Ciclev10013124m.g, Ciclev10013125m.g, Ciclev10013203m.g, Ciclev10013206m.g, Ciclev10013256m.g, Ciclev10013261m.g, Ciclev10013407m.g, Ciclev10013484m.g, Ciclev10013513m.g, Ciclev10013541m.g, Ciclev10013715m.g, Ciclev10013748m.g, Ciclev10013776m.g, Ciclev10013788m.g, Ciclev10013832m.g, Ciclev10013843m.g,
Ciclev10013845m.g, Ciclev10014052m.g, Ciclev10014083m.g, Ciclev10014092m.g, Ciclev10014106m.g, Ciclev10014130m.g, Ciclev10014144m.g, Ciclev10014162m.g, Ciclev10014219m.g, Ciclev10014235m.g, Ciclev10014249m.g, Ciclev10014357m.g, Ciclev10014441m.g, Ciclev10014471m.g, Ciclev10014523m.g, Ciclev10014600m.g, Ciclev10014699m.g, Ciclev10014753m.g, Ciclev10014773m.g, Ciclev10014776m.g, Ciclev10014778m.g, Ciclev10014817m.g, Ciclev10014827m.g, Ciclev10014858m.g, Ciclev10014861m.g,
Ciclev10014864m.g, Ciclev10015030m.g, Ciclev10015088m.g, Ciclev10015091m.g, Ciclev10015115m.g, Ciclev10015163m.g, Ciclev10015175m.g, Ciclev10015189m.g, Ciclev10015195m.g, Ciclev10015211m.g, Ciclev10015232m.g, Ciclev10015324m.g, Ciclev10015335m.g, Ciclev10015337m.g, Ciclev10015374m.g, Ciclev10015378m.g, Ciclev10015418m.g, Ciclev10015544m.g, Ciclev10015595m.g, Ciclev10015622m.g, Ciclev10015656m.g, Ciclev10015688m.g, Ciclev10015792m.g, Ciclev10015811m.g, Ciclev10015815m.g,
Ciclev10015907m.g, Ciclev10015921m.g, Ciclev10015934m.g, Ciclev10015945m.g, Ciclev10015960m.g, Ciclev10015966m.g, Ciclev10016017m.g, Ciclev10016094m.g, Ciclev10016133m.g, Ciclev10016175m.g, Ciclev10016221m.g, Ciclev10016237m.g, Ciclev10016256m.g, Ciclev10016259m.g, Ciclev10016278m.g, Ciclev10016374m.g, Ciclev10016434m.g, Ciclev10016441m.g, Ciclev10016469m.g, Ciclev10016477m.g, Ciclev10016515m.g, Ciclev10016575m.g, Ciclev10016580m.g, Ciclev10016614m.g, Ciclev10016654m.g,
Ciclev10016695m.g, Ciclev10016706m.g, Ciclev10016721m.g, Ciclev10016883m.g, Ciclev10016887m.g, Ciclev10016916m.g, Ciclev10016958m.g, Ciclev10016980m.g, Ciclev10016982m.g, Ciclev10016983m.g, Ciclev10017002m.g, Ciclev10017056m.g, Ciclev10017107m.g, Ciclev10017198m.g, Ciclev10017285m.g, Ciclev10017323m.g, Ciclev10017356m.g, Ciclev10017366m.g, Ciclev10017406m.g, Ciclev10017421m.g, Ciclev10017447m.g, Ciclev10017501m.g, Ciclev10017531m.g, Ciclev10017565m.g, Ciclev10017598m.g,
Ciclev10017667m.g, Ciclev10017693m.g, Ciclev10017721m.g, Ciclev10017772m.g, Ciclev10017900m.g, Ciclev10017914m.g, Ciclev10017942m.g, Ciclev10017949m.g, Ciclev10018023m.g, Ciclev10018025m.g, Ciclev10018161m.g, Ciclev10018215m.g, Ciclev10018230m.g, Ciclev10018252m.g, Ciclev10018259m.g, Ciclev10018318m.g, Ciclev10018333m.g, Ciclev10018355m.g, Ciclev10018373m.g, Ciclev10018395m.g, Ciclev10018447m.g, Ciclev10018497m.g, Ciclev10018516m.g, Ciclev10018555m.g, Ciclev10018602m.g,
Ciclev10018658m.g, Ciclev10018683m.g, Ciclev10018689m.g, Ciclev10018763m.g, Ciclev10018877m.g, Ciclev10018937m.g, Ciclev10019132m.g, Ciclev10019148m.g, Ciclev10019165m.g, Ciclev10019279m.g, Ciclev10019282m.g, Ciclev10019391m.g, Ciclev10019462m.g, Ciclev10019479m.g, Ciclev10019513m.g, Ciclev10019627m.g, Ciclev10019638m.g, Ciclev10019670m.g, Ciclev10019740m.g, Ciclev10019790m.g, Ciclev10019819m.g, Ciclev10019820m.g, Ciclev10019829m.g, Ciclev10019841m.g, Ciclev10019935m.g,
Ciclev10019956m.g, Ciclev10019970m.g, Ciclev10020053m.g, Ciclev10020073m.g, Ciclev10020133m.g, Ciclev10020154m.g, Ciclev10020159m.g, Ciclev10020241m.g, Ciclev10020247m.g, Ciclev10020267m.g, Ciclev10020307m.g, Ciclev10020322m.g, Ciclev10020345m.g, Ciclev10020420m.g, Ciclev10020501m.g, Ciclev10020528m.g, Ciclev10020595m.g, Ciclev10020600m.g, Ciclev10020615m.g, Ciclev10020631m.g, Ciclev10020648m.g, Ciclev10020662m.g, Ciclev10020694m.g, Ciclev10020719m.g, Ciclev10020723m.g,
Ciclev10020737m.g, Ciclev10020744m.g, Ciclev10020783m.g, Ciclev10020784m.g, Ciclev10020878m.g, Ciclev10020919m.g, Ciclev10020999m.g, Ciclev10021025m.g, Ciclev10021027m.g, Ciclev10021039m.g, Ciclev10021077m.g, Ciclev10021118m.g, Ciclev10021188m.g, Ciclev10021192m.g, Ciclev10021198m.g, Ciclev10021200m.g, Ciclev10021279m.g, Ciclev10021338m.g, Ciclev10021389m.g, Ciclev10021479m.g, Ciclev10021486m.g, Ciclev10021507m.g, Ciclev10021525m.g, Ciclev10021543m.g, Ciclev10021564m.g,
Ciclev10021570m.g, Ciclev10021617m.g, Ciclev10021647m.g, Ciclev10021674m.g, Ciclev10021762m.g, Ciclev10021941m.g, Ciclev10021974m.g, Ciclev10021998m.g, Ciclev10022032m.g, Ciclev10022061m.g, Ciclev10022085m.g, Ciclev10022095m.g, Ciclev10022115m.g, Ciclev10022120m.g, Ciclev10022130m.g, Ciclev10022219m.g, Ciclev10022291m.g, Ciclev10022299m.g, Ciclev10022373m.g, Ciclev10022474m.g, Ciclev10022478m.g, Ciclev10022509m.g, Ciclev10022679m.g, Ciclev10022720m.g, Ciclev10022737m.g,
Ciclev10022753m.g, Ciclev10022776m.g, Ciclev10022948m.g, Ciclev10023032m.g, Ciclev10023198m.g, Ciclev10023235m.g, Ciclev10023514m.g, Ciclev10023526m.g, Ciclev10023564m.g, Ciclev10023586m.g, Ciclev10023592m.g, Ciclev10023599m.g, Ciclev10023639m.g, Ciclev10023644m.g, Ciclev10023732m.g, Ciclev10023733m.g, Ciclev10023760m.g, Ciclev10023848m.g, Ciclev10023865m.g, Ciclev10023905m.g, Ciclev10023961m.g, Ciclev10023962m.g, Ciclev10023983m.g, Ciclev10024092m.g, Ciclev10024151m.g,
Ciclev10024192m.g, Ciclev10024229m.g, Ciclev10024250m.g, Ciclev10024255m.g, Ciclev10024344m.g, Ciclev10024357m.g, Ciclev10024395m.g, Ciclev10024469m.g, Ciclev10024493m.g, Ciclev10024592m.g, Ciclev10024698m.g, Ciclev10024717m.g, Ciclev10024760m.g, Ciclev10024792m.g, Ciclev10024817m.g, Ciclev10024881m.g, Ciclev10024940m.g, Ciclev10025018m.g, Ciclev10025040m.g, Ciclev10025088m.g, Ciclev10025132m.g, Ciclev10025211m.g, Ciclev10025220m.g, Ciclev10025234m.g, Ciclev10025247m.g,
Ciclev10025260m.g, Ciclev10025286m.g, Ciclev10025318m.g, Ciclev10025377m.g, Ciclev10025401m.g, Ciclev10025412m.g, Ciclev10025445m.g, Ciclev10025448m.g, Ciclev10025514m.g, Ciclev10025536m.g, Ciclev10025589m.g, Ciclev10025609m.g, Ciclev10025644m.g, Ciclev10025654m.g, Ciclev10025746m.g, Ciclev10025758m.g, Ciclev10025774m.g, Ciclev10025846m.g, Ciclev10025851m.g, Ciclev10025915m.g, Ciclev10025929m.g, Ciclev10025949m.g, Ciclev10025965m.g, Ciclev10026079m.g, Ciclev10026115m.g,
Ciclev10026168m.g, Ciclev10026263m.g, Ciclev10026274m.g, Ciclev10026304m.g, Ciclev10026357m.g, Ciclev10026403m.g, Ciclev10026408m.g, Ciclev10026425m.g, Ciclev10026468m.g, Ciclev10026489m.g, Ciclev10026498m.g, Ciclev10026549m.g, Ciclev10026573m.g, Ciclev10026595m.g, Ciclev10026654m.g, Ciclev10026675m.g, Ciclev10026683m.g, Ciclev10026715m.g, Ciclev10026805m.g, Ciclev10026828m.g, Ciclev10026914m.g, Ciclev10026958m.g, Ciclev10026981m.g, Ciclev10027036m.g, Ciclev10027109m.g,
Ciclev10027158m.g, Ciclev10027164m.g, Ciclev10027190m.g, Ciclev10027282m.g, Ciclev10027297m.g, Ciclev10027383m.g, Ciclev10027401m.g, Ciclev10027422m.g, Ciclev10027584m.g, Ciclev10027674m.g, Ciclev10027702m.g, Ciclev10027805m.g, Ciclev10027831m.g, Ciclev10027882m.g, Ciclev10027973m.g, Ciclev10028056m.g, Ciclev10028082m.g, Ciclev10028110m.g, Ciclev10028129m.g, Ciclev10028135m.g, Ciclev10028136m.g, Ciclev10028143m.g, Ciclev10028147m.g, Ciclev10028240m.g, Ciclev10028262m.g,
Ciclev10028271m.g, Ciclev10028405m.g, Ciclev10028435m.g, Ciclev10028436m.g, Ciclev10028522m.g, Ciclev10028526m.g, Ciclev10028600m.g, Ciclev10028667m.g, Ciclev10028671m.g, Ciclev10028684m.g, Ciclev10028708m.g, Ciclev10028709m.g, Ciclev10028710m.g, Ciclev10028768m.g, Ciclev10028827m.g, Ciclev10028844m.g, Ciclev10028926m.g, Ciclev10028930m.g, Ciclev10029000m.g, Ciclev10029203m.g, Ciclev10029205m.g, Ciclev10029217m.g, Ciclev10029219m.g, Ciclev10029226m.g, Ciclev10029281m.g,
Ciclev10029283m.g, Ciclev10029315m.g, Ciclev10029379m.g, Ciclev10029410m.g, Ciclev10029414m.g, Ciclev10029456m.g, Ciclev10029517m.g, Ciclev10029592m.g, Ciclev10029598m.g, Ciclev10029610m.g, Ciclev10029674m.g, Ciclev10029703m.g, Ciclev10029767m.g, Ciclev10029825m.g, Ciclev10029880m.g, Ciclev10029908m.g, Ciclev10029923m.g, Ciclev10030010m.g, Ciclev10030058m.g, Ciclev10030249m.g, Ciclev10030466m.g, Ciclev10030567m.g, Ciclev10030630m.g, Ciclev10030660m.g, Ciclev10030764m.g,
Ciclev10030782m.g, Ciclev10030786m.g, Ciclev10030810m.g, Ciclev10030851m.g, Ciclev10030855m.g, Ciclev10030879m.g, Ciclev10030882m.g, Ciclev10030903m.g, Ciclev10030908m.g, Ciclev10030927m.g, Ciclev10031060m.g, Ciclev10031147m.g, Ciclev10031175m.g, Ciclev10031189m.g, Ciclev10031223m.g, Ciclev10031289m.g, Ciclev10031301m.g, Ciclev10031305m.g, Ciclev10031375m.g, Ciclev10031376m.g, Ciclev10031444m.g, Ciclev10031458m.g, Ciclev10031568m.g, Ciclev10031572m.g, Ciclev10031626m.g,
Ciclev10031651m.g, Ciclev10031757m.g, Ciclev10031759m.g, Ciclev10031774m.g, Ciclev10031789m.g, Ciclev10031841m.g, Ciclev10031870m.g, Ciclev10031922m.g, Ciclev10031944m.g, Ciclev10032050m.g, Ciclev10032084m.g, Ciclev10032126m.g, Ciclev10032215m.g, Ciclev10032277m.g, Ciclev10032381m.g, Ciclev10032502m.g, Ciclev10032510m.g, Ciclev10032527m.g, Ciclev10032618m.g, Ciclev10032621m.g, Ciclev10032637m.g, Ciclev10032684m.g, Ciclev10032688m.g, Ciclev10032697m.g, Ciclev10032703m.g,
Ciclev10032772m.g, Ciclev10032828m.g, Ciclev10032834m.g, Ciclev10032842m.g, Ciclev10032872m.g, Ciclev10032949m.g, Ciclev10032956m.g, Ciclev10032971m.g, Ciclev10033010m.g, Ciclev10033075m.g, Ciclev10033081m.g, Ciclev10033145m.g, Ciclev10033289m.g, Ciclev10033510m.g, Ciclev10033615m.g, Ciclev10033622m.g, Ciclev10033640m.g, Ciclev10033658m.g, Ciclev10033699m.g, Ciclev10033760m.g, Ciclev10033769m.g, Ciclev10033853m.g, Ciclev10033863m.g, Ciclev10033942m.g, Ciclev10033993m.g
